One subsystem of EMBL GEMs Deinococcus radiodurans R1, a genome-scale metabolic model of Deinococcus radiodurans R1: 3 reactions and 3 genes.
The model file names no subsystems; reactions are grouped by the subsystem or pathway that their identifiers have in BiGG, VMH, KEGG or MetaCyc, so a group may be only a fragment of its pathway.

- 2 Fe3+ [extracellular space] + Ubiquinol [cytosol] => 2 Fe2+ [extracellular space] + 2 H+ [extracellular space] + Ubiquinone [cytosol]. Quinon:iron(III) oxidoreductase, no gene assigned.
- FADH2 + 2 NAD+ + Ferredoxin (reduced form 4:2) <=> FAD + 2 NADH + Ferredoxin (oxidized form 4:2) in the cytosol. NAD:FAD oxidoreductase, encoded by NP_294694.1 and NP_294695.1.
- FADH2 + Ubiquinone => FAD + Ubiquinol in the cytosol. Succinate dehydrogenase cytochrome b, encoded by NP_295913.1.

Genes: NP_294694.1, NP_294695.1, NP_295913.1

Subsystem: Energy Metabolism